KBase model GCF_000814825.1, a genome-scale metabolic model of Berryella intestinalis: subsystems with one or two reactions
The model file names no subsystems; reactions are grouped by the subsystem or pathway that their identifiers have in BiGG, VMH, KEGG or MetaCyc, so a group may be only a fragment of its pathway.

1. S-ribosylhomocysteine lyase, EC 4.4.1.21
   S-Ribosylhomocysteine -> Homocysteine + 4-5-dihydroxy-2-3-pentanedione  (cytosol)
   Genes: JI75_RS05100
Subsystem: S-adenosyl-L-methionine cycle I

1. diphosphate phosphohydrolase, EC 3.6.1.1
   H2O + PPi -> 2 Phosphate + H+  (cytosol)
   Genes: JI75_RS02905
Subsystem: (aminomethyl)phosphonate degradation

1. Na+/Proline-L symporter
   L-Proline [extracellular space] + Na+ [extracellular space] <-> L-Proline [cytosol] + Na+ [cytosol]
   Genes: JI75_RS01155 or JI75_RS06300
2. calcium transport in/out via proton antiporter, EC 2.A.19.-.-
   Ca2+ [extracellular space] + H+ [cytosol] -> Ca2+ [cytosol] + H+ [extracellular space]
Subsystem: Transport, extracellular

1. O3-acetyl-L-serine:thiosulfate 2-amino-2-carboxyethyltransferase (reducing, L-cysteine-forming), EC 2.5.1.47, 2.5.1.49
   H2S2O3 + O-Acetyl-L-serine + trdrd -> Acetate + H+ + Sulfite + L-Cysteine + trdox  (cytosol)
   Genes: JI75_RS03305
Subsystem: Cysteine Metabolism

1. ATP:acetate phosphotransferase, EC 2.7.2.1, 2.7.2.15
   ATP + Acetate <-> ADP + Acetylphosphate  (cytosol)
   Genes: JI75_RS03555
2. acetyl-CoA:phosphate acetyltransferase, EC 2.3.1.8
   Phosphate + Acetyl-CoA <-> CoA + Acetylphosphate  (cytosol)
   Genes: JI75_RS03560
Subsystem: Taurine and hypotaurine metabolism

1. H2Ot5
   H2O [cytosol] -> H2O [extracellular space]
Subsystem: Transport, Vacuolar

1. dihydroorotic acid (menaquinone-8), EC 1.3.3.1
   S-Dihydroorotate + Menaquinone 8 -> Orotate + Menaquinol 8  (cytosol)
   Genes: JI75_RS03795 and JI75_RS03790
Subsystem: Purine and Pyrimidine Biosynthesis

1. D-Fructose-1,6-bisphosphate 1-phosphohydrolase, EC 3.1.3.11
   H2O + D-fructose-1,6-bisphosphate -> Phosphate + D-fructose-6-phosphate  (cytosol)
   Genes: JI75_RS03760
2. D-fructose-1,6-bisphosphate D-glyceraldehyde-3-phosphate-lyase (glycerone-phosphate-forming), EC 4.1.2.13
   D-fructose-1,6-bisphosphate <-> Glycerone-phosphate + Glyceraldehyde3-phosphate  (cytosol)
   Genes: JI75_RS01055
Subsystem: Methane metabolism

1. acyl-CoA:sn-glycerol-3-phosphate 1-O-acyltransferase, EC 2.3.1.15
   Glycerol-3-phosphate + strcoa -> CoA + 1-octadecanoyl-sn-glycerol 3-phosphate  (cytosol)
   Genes: JI75_RS03195 and JI75_RS03110
Subsystem: superpathway of phospholipid biosynthesis I (bacteria)

1. Undecaprenyl-diphospho-N-acetylmuramoyl-(N-acetylglucosamine)-, EC 6.3.1.2
   ATP + NH3 + Undecaprenyl-diphospho-N-acetylmuramoyl-(N-acetylglucosamine)-L-alanyl-D-glutamyl-L-lysyl-D-alanyl-D-alanine -> ADP + Phosphate + H+ + Undecaprenyl-diphospho-N-acetylmuramoyl-(N-acetylglucosamine)-L-alanyl-D-glutaminyl-L-lysyl-D-alanyl-D-alanine  (cytosol)
   Genes: JI75_RS05905
Subsystem: Peptidoglycan Metabolism

1. UTP:alpha-D-glucose-1-phosphate uridylyltransferase, EC 2.7.7.9
   UTP + Glucose-1-phosphate <-> PPi + UDP-glucose  (cytosol)
   Genes: JI75_RS07075
Subsystem: Pentose and glucuronate interconversions

1. GTP 7,8-8,9-dihydrolase, EC 3.5.4.16
   H2O + GTP -> Formate + H+ + 7,8-Dihydroneopterin 3'-triphosphate  (cytosol)
   Genes: JI75_RS00280
2. 1,4-dihydroxy-2-naphthoate octaprenyltransferase, EC 2.5.1.74
   1-4-Dihydroxy-2-naphthoate + Farnesylfarnesylgeraniol -> CO2 + PPi + 2-Demethylmenaquinol 8  (cytosol)
Subsystem: superpathway of chorismate metabolism

1. 6-Amino-2-oxohexanoate cyclation
   2-Oxo-6-aminocaproate -> H2O + H+ + delta1-Piperideine-2-carboxylate  (cytosol)
2. Butanoyl-CoA:(acceptor) 2,3-oxidoreductase, EC 1.3.1.44, 1.3.8.1
   NADH + H+ + Crotonyl-CoA -> NAD + Butyryl-CoA  (cytosol)
   Genes: JI75_RS08345 or JI75_RS06735
Subsystem: Lysine degradation

1. UDPglucose 4-epimerase, EC 5.1.3.2
   UDP-glucose <-> UDP-galactose  (cytosol)
   Genes: JI75_RS08515
2. UDP-D-galactopyranose furanomutase, EC 5.4.99.9
   UDP-galactose <-> UDP-D-galacto-1,4-furanose  (cytosol)
   Genes: JI75_RS05980 and JI75_RS05990
Subsystem: Galactose metabolism

1. fumarate reductase, EC 1.3.99.1
   Fumarate + Menaquinol 8 <-> Succinate + Menaquinone 8  (cytosol)
   Genes: JI75_RS07305 and JI75_RS02160 and JI75_RS07530 and JI75_RS02830 and JI75_RS02020 and JI75_RS04420 and JI75_RS00590 and JI75_RS00480 and JI75_RS00540 and JI75_RS06485 and JI75_RS00400 and JI75_RS07890 and JI75_RS03325
2. fumarate reductase, EC 1.3.99.1
   Fumarate + 2-Demethylmenaquinol 8 <-> Succinate + 2-Demethylmenaquinone 8  (cytosol)
   Genes: JI75_RS07305 and JI75_RS02160 and JI75_RS07530 and JI75_RS07890 and JI75_RS02020 and JI75_RS04420 and JI75_RS00590 and JI75_RS00540 and JI75_RS00480 and JI75_RS00400 and JI75_RS06485 and JI75_RS02830 and JI75_RS03325
Subsystem: Citric Acid Cycle

1. Farnesyl diphosphate:Isopentenyl diphosphate farnesyl cistransferase, EC 2.5.1.-
   Isopentenyldiphosphate + Farnesyldiphosphate -> PPi + H+ + trans,trans,cis-Geranylgeranyl diphosphate  (cytosol)
   Genes: JI75_RS02615
Subsystem: rubber biosynthesis

1. propanoyl-CoA:phosphate propanoyltransferase, EC 2.3.1.-, 2.3.1.222, 2.3.1.8
   Phosphate + Propionyl-CoA <-> CoA + Propionyl phosphate  (cytosol)
   Genes: JI75_RS03560
2. ATP:propanoate phosphotransferase, EC 2.7.2.1, 2.7.2.15
   ATP + Propionate <-> ADP + Propionyl phosphate  (cytosol)
   Genes: JI75_RS03555
Subsystem: Propanoate metabolism

1. acyl-CoA dehydrogenase (hexadecanoyl-CoA)
   NADH + H+ + (2E)-Hexadecenoyl-CoA -> NAD + Palmitoyl-CoA  (cytosol)
   Genes: JI75_RS08345
2. b-ketoacyl synthetase (n-C14:0)
   12 NADPH + Acetyl-CoA + 17 H+ + 6 Malonyl-CoA -> 5 H2O + 12 NADP + 7 CoA + 6 CO2 + Myristic acid  (cytosol)
Subsystem: Lipids

1. rxn02527, EC 1.1.1.-
   NADH + H+ + Butanal <-> NAD + n-Butanol  (cytosol)
   Genes: JI75_RS08510 and JI75_RS07245
2. Acetoacetate:CoA ligase (AMP-forming), EC 6.2.1.16
   ATP + CoA + Acetoacetate -> PPi + AMP + H+ + Acetoacetyl-CoA  (cytosol)
   Genes: JI75_RS00205 and JI75_RS07550 and JI75_RS06740
Subsystem: Butanoate metabolism

1. F(1)-ATPase, EC 3.6.3.14, 7.1.2.2
   ADP [cytosol] + Phosphate [cytosol] + 4 H+ [extracellular space] <-> H2O [cytosol] + ATP [cytosol] + 3 H+ [cytosol]
   Genes: JI75_RS01270 and JI75_RS01265 and JI75_RS01260
Subsystem: ATP biosynthesis

1. S-adenosyl-L-methionine:uroporphyrinogen-III C-methyltransferase, EC 2.1.1.107
   S-Adenosyl-L-methionine + UroporphyrinogenIII <-> S-Adenosyl-homocysteine + H+ + Precorrin 1  (cytosol)
   Genes: JI75_RS00830
2. S-adenosyl-L-methionine:precorrin-1 C-methyltransferase, EC 2.1.1.107
   S-Adenosyl-L-methionine + Precorrin 1 <-> S-Adenosyl-homocysteine + Precorrin 2  (cytosol)
   Genes: JI75_RS00830
Subsystem: adenosylcobalamin biosynthesis II (aerobic)

1. ammonia:ferricytochrome-c oxidoreductase, EC 1.7.2.2
   2 H2O + NH3 + 6 Cytochrome c3+ <-> 8 H+ + Nitrite + 6 Cytochrome c2+  (cytosol)
   Genes: JI75_RS05495
2. carbonate hydro-lyase (carbon-dioxide-forming), EC 4.2.1.1
   H2O + CO2 -> H+ + H2CO3  (cytosol)
Subsystem: Nitrogen metabolism

1. dihydronicotinamide adenine dinucleotide-coenzyme Q reductase, EC 1.6.5.2, 1.6.5.3, 1.6.5.9
   NADH + H+ + Ubiquinone-8 -> NAD + Ubiquinol-8  (cytosol)
   Genes: JI75_RS04560
2. fumarate reductase complex (i.e. FRD, involved in anaerobic respiration, repressed in aerobic respiration), EC 1.3.5.1, 1.3.99.1
   Succinate + Ubiquinone-8 <-> Fumarate + Ubiquinol-8  (cytosol)
   Genes: JI75_RS07305 and JI75_RS02160 and JI75_RS07530 and JI75_RS02830 and JI75_RS02020 and JI75_RS04420 and JI75_RS00480 and JI75_RS00540 and JI75_RS00590 and JI75_RS06485 and JI75_RS00400 and JI75_RS07890 and JI75_RS03325
Subsystem: aerobic respiration I (cytochrome c)

1. ATP:selenide, water phosphotransferase, EC 2.7.9.3
   H2O + ATP + Selenide <-> Phosphate + AMP + 2 H+ + Selenophosphate  (cytosol)
   Genes: JI75_RS02015
Subsystem: Selenocompound metabolism

1. ATP:glycerol 3-phosphotransferase, EC 2.7.1.30
   ATP + Glycerol <-> ADP + H+ + Glycerol-3-phosphate  (cytosol)
   Genes: JI75_RS01210
2. Glycerol:NAD+ oxidoreductase, EC 1.1.1.-, 1.1.1.1, 1.1.1.21
   NAD + Glycerol <-> NADH + H+ + D-Glyceraldehyde  (cytosol)
   Genes: JI75_RS01575 and JI75_RS08765
Subsystem: Glycerolipid metabolism

1. trans-2-hexenoyl-CoA  reductase (NAD+), EC 1.3.1.44
   NADH + H+ + (2E)-Hexenoyl-CoA -> NAD + Hexanoyl-CoA  (cytosol)
   Genes: JI75_RS08345
Subsystem: pyruvate fermentation to hexanol (engineered)

1. D-Fructose 6-phosphate:D-glyceraldehyde-3-phosphate glycolaldehyde transferase, EC 2.2.1.1
   D-fructose-6-phosphate + Glyceraldehyde3-phosphate <-> D-Xylulose5-phosphate + D-Erythrose4-phosphate  (cytosol)
   Genes: JI75_RS05830 or JI75_RS05835
2. D-fructose-6-phosphate D-erythrose-4-phosphate-lyase (adding phosphate; acetyl-phosphate-forming), EC 4.1.2.22
   Phosphate + D-fructose-6-phosphate -> H2O + Acetylphosphate + D-Erythrose4-phosphate  (cytosol)
Subsystem: Carbon fixation in photosynthetic organisms

1. acyl-coenzyme A ligase, EC 6.2.1.3
   ATP + CoA + ocdca -> PPi + AMP + H+ + strcoa  (cytosol)
   Genes: JI75_RS06740 and JI75_RS07550 and JI75_RS00205
2. acyl-coenzyme A ligase, EC 6.2.1.3
   ATP + CoA + Myristic acid -> PPi + AMP + H+ + Myristoyl-CoA  (cytosol)
   Genes: JI75_RS00205 and JI75_RS07550 and JI75_RS06740
Subsystem: long-chain fatty acid activation

1. O-Succinyl-L-homoserine succinate-lyase (adding cysteine), EC 2.5.1.48
   Succinate + H+ + Cystathionine <-> L-Cysteine + O-Succinyl-L-homoserine  (cytosol)
   Genes: JI75_RS06465
Subsystem: Methionine and cysteine metabolism

1. Succinate:(acceptor) oxidoreductase, EC 1.3.99.1
   Fumarate + FADH2 -> FAD + Succinate + H+  (cytosol)
   Genes: JI75_RS07305 and JI75_RS02160 and JI75_RS07530 and JI75_RS02830 and JI75_RS02020 and JI75_RS04420 and JI75_RS00480 and JI75_RS00540 and JI75_RS00590 and JI75_RS00400 and JI75_RS06485 and JI75_RS07890 and JI75_RS03325
Subsystem: Carbon fixation pathways in prokaryotes

1. potassium transport out via proton antiport, EC 2.A.37.-.-
   H+ [extracellular space] + K+ [cytosol] <-> H+ [cytosol] + K+ [extracellular space]
   Genes: JI75_RS00950 or (JI75_RS07645 and JI75_RS07640)
Subsystem: Channel-type facilitator

1. adenylate kinase (Inorganic triphosphate)
   AMP + Triphosphate <-> ADP + PPi  (cytosol)
   Genes: JI75_RS06405
Subsystem: Nucleotide Metabolism

1. 4-Nitrophenyl phosphate phosphohydrolase, EC 3.1.3.1, 3.1.3.2, 3.1.3.41
   H2O + 4-Nitrophenyl phosphate -> Phosphate + PNP  (cytosol)
   Genes: JI75_RS01600
Subsystem: Aminobenzoate degradation

1. (S)-dihydroorotate:quinone oxidoreductase, EC 1.3.3.1, 1.3.5.2
   S-Dihydroorotate + Ubiquinone-8 -> Orotate + Ubiquinol-8  (cytosol)
   Genes: JI75_RS03795 and JI75_RS03790
Subsystem: superpathway of histidine, purine, and pyrimidine biosynthesis

1. D-Mannose 6-phosphate 1,6-phosphomutase, EC 5.4.2.8
   D-mannose-6-phosphate <-> D-Mannose1-phosphate  (cytosol)
   Genes: JI75_RS08530
Subsystem: Fructose and mannose metabolism

1. fatty-acid--CoA ligase (octadecenoate)
   ATP + CoA + octadecenoate <-> PPi + AMP + Octadecenoyl-CoA  (cytosol)
   Genes: JI75_RS06740 and JI75_RS07550 and JI75_RS00205
Subsystem: Fatty acid activation

1. L-Phenylalanine:2-oxoglutarate aminotransferase, EC 2.6.1.1, 2.6.1.5, 2.6.1.57
   2-Oxoglutarate + L-Phenylalanine <-> L-Glutamate + Phenylpyruvate  (cytosol)
   Genes: JI75_RS06685 or JI75_RS01545
Subsystem: Phenylalanine metabolism

1. 3-isopropylmalate dehydrogenase
   NAD + 2-Isopropylmalate -> NADH + CO2 + 4MOP  (cytosol)
Subsystem: Valine, leucine, and isoleucine metabolism

1. D-arabinose-5-phosphate aldose-ketose-isomerase, EC 5.3.1.13
   D-Ribulose5-phosphate -> D-Arabinose5-phosphate  (cytosol)
Subsystem: superpathway of (Kdo)2-lipid A biosynthesis

1. heptosyltransferase I (LPS core synthesis), EC 2.4.-.-
   3 H+ + kdo2-lipid a + ADP-L-glycero-D-manno-heptose -> ADP + heptosyl-kdo2-lipidA  (cytosol)
2. heptosyltransferase II (LPS core synthesis), EC 2.-.-.-
   ADP-L-glycero-D-manno-heptose + heptosyl-kdo2-lipidA -> ADP + heptosyl-heptosyl-kdo2-lipidA  (cytosol)
Subsystem: Lipid A-core biosynthesis (E. coli K-12)

1. 4-methyl-2-oxopentanoate:NAD+ oxidoreductase (CoA-mehtylpropanoylating), EC 1.2.1.25
   NAD + CoA + 4MOP -> NADH + CO2 + Isovaleryl-CoA  (cytosol)
Subsystem: L-leucine degradation I

1. 4-Hydroxybenzaldehyde:NADP+ oxidoreductase, EC 1.2.1.7
   H2O + NADP + p-Hydroxybenzaldehyde -> NADPH + 2 H+ + 4-Hydroxybenzoate  (cytosol)
Subsystem: Toluene degradation

1. trans-hexaprenyltranstransferase, EC 2.5.1.-, 2.5.1.30
   Isopentenyldiphosphate + all-trans-Hexaprenyl diphosphate -> PPi + H+ + all-trans-Heptaprenyl diphosphate  (cytosol)
Subsystem: Teichoic acid biosynthesis

1. L-Aspartate-4-semialdehyde hydro-lyase (adding pyruvate and cyclizing), EC 4.2.1.52
   Pyruvate + L-Aspartate4-semialdehyde -> 2 H2O + H+ + Dihydrodipicolinate  (cytosol)
Subsystem: L-lysine biosynthesis I

1. (S)-3-methyl-2-oxopentanoate:NAD+ 2-oxidoreductase (CoA-methylbutanoylating), EC 1.2.1.-, 1.2.1.25
   NAD + CoA + 3MOP -> NADH + CO2 + 2-Methylbutyryl-CoA  (cytosol)
Subsystem: L-isoleucine degradation I